One subsystem of Photobacterium_phosphoreum_S19_bc15_testmultiplegenomes (TheMEMOLab/SalmonMicrobialGenomeAtlas_SMGA), a genome-scale metabolic model of Photobacterium phosphoreum: 22 reactions and 33 genes.
The model file names no subsystems; reactions are grouped by the subsystem or pathway that their identifiers have in BiGG, VMH, KEGG or MetaCyc, so a group may be only a fragment of its pathway.

1. Carbon dioxide ammonia ligase ADP forming carbamate phosphorylating, EC 6.3.4.16, 6.3.4.16-
   2 ATP + H2O + CO2 + Ammonium -> 3 H+ + 2 ADP + Phosphate + Carbamoyl phosphate  (cytosol)
   Genes: Photobacterium_phosphoreum_S19_bc15__testmultiplegenomes.RAST.CDS.839

2. L Alanine glyoxylate aminotransferase, EC 2.6.1.44
   L-Alanine + Glyoxylate <-> Pyruvate + Glycine  (cytosol)
   Genes: Photobacterium_phosphoreum_S19_bc15__testmultiplegenomes.RAST.CDS.634

3. L Alanine 2 oxoglutarate aminotransferase, EC 2.6.1.2
   2-Oxoglutarate + L-Alanine <-> Pyruvate + L-Glutamate  (cytosol)
   Genes: Photobacterium_phosphoreum_S19_bc15__testmultiplegenomes.RAST.CDS.1176

4. L Glutamate NADP plus oxidoreductase transaminating, EC 1.4.1.13
   NADP+ + 2 L-Glutamate <-> H+ + NADPH + 2-Oxoglutarate + L-Glutamine  (cytosol)
   Genes: (Photobacterium_phosphoreum_S19_bc15__testmultiplegenomes.RAST.CDS.3222 or Photobacterium_phosphoreum_S19_bc15__testmultiplegenomes.RAST.CDS.2966 or Photobacterium_phosphoreum_S19_bc15__testmultiplegenomes.RAST.CDS.3613 or Photobacterium_phosphoreum_S19_bc15__testmultiplegenomes.RAST.CDS.2964 or Photobacterium_phosphoreum_S19_bc15__testmultiplegenomes.RAST.CDS.4032) and (Photobacterium_phosphoreum_S19_bc15__testmultiplegenomes.RAST.CDS.2967 or Photobacterium_phosphoreum_S19_bc15__testmultiplegenomes.RAST.CDS.2965)

5. L glutamate NAD plus oxidoreductase deaminating, EC 1.4.1.2, 1.4.1.3, 1.4.1.4
   H2O + NAD+ + L-Glutamate <-> H+ + Ammonium + NADH + 2-Oxoglutarate  (cytosol)
   Genes: Photobacterium_phosphoreum_S19_bc15__testmultiplegenomes.RAST.CDS.1916

6. L Glutamate NADP plus oxidoreductase deaminating, EC 1.4.1.3, 1.4.1.4
   H2O + NADP+ + L-Glutamate <-> H+ + Ammonium + NADPH + 2-Oxoglutarate  (cytosol)
   Genes: (Photobacterium_phosphoreum_S19_bc15__testmultiplegenomes.RAST.CDS.2964 or Photobacterium_phosphoreum_S19_bc15__testmultiplegenomes.RAST.CDS.4032 or Photobacterium_phosphoreum_S19_bc15__testmultiplegenomes.RAST.CDS.3222 or Photobacterium_phosphoreum_S19_bc15__testmultiplegenomes.RAST.CDS.2966 or Photobacterium_phosphoreum_S19_bc15__testmultiplegenomes.RAST.CDS.3613) or (Photobacterium_phosphoreum_S19_bc15__testmultiplegenomes.RAST.CDS.2965 or Photobacterium_phosphoreum_S19_bc15__testmultiplegenomes.RAST.CDS.2967)

7. L Aspartate 2 oxoglutarate aminotransferase, EC 2.6.1.1
   2-Oxoglutarate + L-Aspartate <-> L-Glutamate + Oxaloacetate  (cytosol)
   Genes: Photobacterium_phosphoreum_S19_bc15__testmultiplegenomes.RAST.CDS.3930 or Photobacterium_phosphoreum_S19_bc15__testmultiplegenomes.RAST.CDS.2251

8. L Glutamate ammonia ligase ADP forming, EC 6.3.1.2
   ATP + Ammonium + L-Glutamate -> H+ + ADP + Phosphate + L-Glutamine  (cytosol)
   Genes: Photobacterium_phosphoreum_S19_bc15__testmultiplegenomes.RAST.CDS.228

9. L Glutamine amidohydrolase, EC 3.5.1.2, 3.5.1.38, 6.3.5.4
   H2O + L-Glutamine -> Ammonium + L-Glutamate  (cytosol)
   Genes: (Photobacterium_phosphoreum_S19_bc15__testmultiplegenomes.RAST.CDS.762 or Photobacterium_phosphoreum_S19_bc15__testmultiplegenomes.RAST.CDS.883) or Photobacterium_phosphoreum_S19_bc15__testmultiplegenomes.RAST.CDS.2914 or Photobacterium_phosphoreum_S19_bc15__testmultiplegenomes.RAST.CDS.2915

10. L glutamate 1 carboxy lyase 4 aminobutanoate forming, EC 4.1.1.15
   H+ + L-Glutamate -> CO2 + 4-Aminobutanoate  (cytosol)
   Genes: Photobacterium_phosphoreum_S19_bc15__testmultiplegenomes.RAST.CDS.882 or Photobacterium_phosphoreum_S19_bc15__testmultiplegenomes.RAST.CDS.1675

11. S 1 pyrroline 5 carboxylate NADP plus oxidoreductase, EC 1.5.1.12
   2 H2O + NADP+ + 1-Pyrroline-5-carboxylate <-> H+ + NADPH + L-Glutamate  (cytosol)
   Genes: Photobacterium_phosphoreum_S19_bc15__testmultiplegenomes.RAST.CDS.3531

12. L glutamine D fructose 6 phosphate isomerase deaminating, EC 2.6.1.16
   L-Glutamine + D-Fructose 6-phosphate <-> L-Glutamate + D-Glucosamine 6-phosphate  (cytosol)
   Genes: Photobacterium_phosphoreum_S19_bc15__testmultiplegenomes.RAST.CDS.323

13. L aspartate L glutamine amido ligase AMP forming, EC 6.3.5.4
   ATP + H2O + L-Glutamine + L-Aspartate -> 2 H+ + Diphosphate + AMP + L-Glutamate + L-Asparagine  (cytosol)
   Genes: Photobacterium_phosphoreum_S19_bc15__testmultiplegenomes.RAST.CDS.2514

14. L Asparagine amidohydrolase, EC 3.5.1.1, 3.5.1.38
   H2O + L-Asparagine -> Ammonium + L-Aspartate  (cytosol)
   Genes: Photobacterium_phosphoreum_S19_bc15__testmultiplegenomes.RAST.CDS.1215 or Photobacterium_phosphoreum_S19_bc15__testmultiplegenomes.RAST.CDS.3846

15. L Aspartic acid oxygen oxidoreductase deaminating, EC 1.4.3.16, 1.4.3.2
   H2O + O2 + L-Aspartate -> Ammonium + Hydrogen peroxide + Oxaloacetate  (cytosol)
   Genes: Photobacterium_phosphoreum_S19_bc15__testmultiplegenomes.RAST.CDS.823

16. N Acetyl L aspartate amidohydrolase, EC 3.5.1.15
   H2O + N-Acetyl-L-aspartate <-> Acetate + L-Aspartate  (cytosol)
   Genes: Photobacterium_phosphoreum_S19_bc15__testmultiplegenomes.RAST.CDS.3864

17. L Aspartate ammonia lyase, EC 3.5.1.38, 4.3.1.1
   L-Aspartate <-> Ammonium + Fumarate  (cytosol)
   Genes: Photobacterium_phosphoreum_S19_bc15__testmultiplegenomes.RAST.CDS.139

18. 2 Nomega L argininosuccinate arginine lyase fumarate forming, EC 4.3.2.1
   N(omega)-(L-Arginino)succinate <-> Fumarate + L-Arginine  (cytosol)
   Genes: Photobacterium_phosphoreum_S19_bc15__testmultiplegenomes.RAST.CDS.557

19. aspartate racemase, EC 5.1.1.13
   L-Aspartate <-> D-Aspartate  (cytosol)
   Genes: Photobacterium_phosphoreum_S19_bc15__testmultiplegenomes.RAST.CDS.1544

20. L Citrulline L aspartate ligase AMP forming, EC 6.3.4.5
   ATP + L-Aspartate + L-Citrulline -> 2 H+ + Diphosphate + AMP + N(omega)-(L-Arginino)succinate  (cytosol)
   Genes: Photobacterium_phosphoreum_S19_bc15__testmultiplegenomes.RAST.CDS.556

21. L Alanine NAD plus oxidoreductase deaminating, EC 1.4.1.1
   H2O + NAD+ + L-Alanine <-> H+ + Ammonium + Pyruvate + NADH  (cytosol)
   Genes: Photobacterium_phosphoreum_S19_bc15__testmultiplegenomes.RAST.CDS.2548

22. Succinate semialdehyde NADP plus oxidoreductase, EC 1.2.1.16, 1.2.1.79
   H2O + NADP+ + Succinic semialdehyde -> 2 H+ + NADPH + Succinate  (cytosol)
   Genes: Photobacterium_phosphoreum_S19_bc15__testmultiplegenomes.RAST.CDS.1411

Genes: Photobacterium_phosphoreum_S19_bc15__testmultiplegenomes.RAST.CDS.3222, Photobacterium_phosphoreum_S19_bc15__testmultiplegenomes.RAST.CDS.2966, Photobacterium_phosphoreum_S19_bc15__testmultiplegenomes.RAST.CDS.3613, Photobacterium_phosphoreum_S19_bc15__testmultiplegenomes.RAST.CDS.2964, Photobacterium_phosphoreum_S19_bc15__testmultiplegenomes.RAST.CDS.4032, Photobacterium_phosphoreum_S19_bc15__testmultiplegenomes.RAST.CDS.2967, Photobacterium_phosphoreum_S19_bc15__testmultiplegenomes.RAST.CDS.2965, Photobacterium_phosphoreum_S19_bc15__testmultiplegenomes.RAST.CDS.839, Photobacterium_phosphoreum_S19_bc15__testmultiplegenomes.RAST.CDS.1916, Photobacterium_phosphoreum_S19_bc15__testmultiplegenomes.RAST.CDS.228, Photobacterium_phosphoreum_S19_bc15__testmultiplegenomes.RAST.CDS.762, Photobacterium_phosphoreum_S19_bc15__testmultiplegenomes.RAST.CDS.883, Photobacterium_phosphoreum_S19_bc15__testmultiplegenomes.RAST.CDS.2914, Photobacterium_phosphoreum_S19_bc15__testmultiplegenomes.RAST.CDS.2915, Photobacterium_phosphoreum_S19_bc15__testmultiplegenomes.RAST.CDS.1176, Photobacterium_phosphoreum_S19_bc15__testmultiplegenomes.RAST.CDS.882, Photobacterium_phosphoreum_S19_bc15__testmultiplegenomes.RAST.CDS.1675, Photobacterium_phosphoreum_S19_bc15__testmultiplegenomes.RAST.CDS.3930, Photobacterium_phosphoreum_S19_bc15__testmultiplegenomes.RAST.CDS.2251, Photobacterium_phosphoreum_S19_bc15__testmultiplegenomes.RAST.CDS.823, Photobacterium_phosphoreum_S19_bc15__testmultiplegenomes.RAST.CDS.634, Photobacterium_phosphoreum_S19_bc15__testmultiplegenomes.RAST.CDS.2548, Photobacterium_phosphoreum_S19_bc15__testmultiplegenomes.RAST.CDS.1215, Photobacterium_phosphoreum_S19_bc15__testmultiplegenomes.RAST.CDS.3846, Photobacterium_phosphoreum_S19_bc15__testmultiplegenomes.RAST.CDS.3864, Photobacterium_phosphoreum_S19_bc15__testmultiplegenomes.RAST.CDS.139, Photobacterium_phosphoreum_S19_bc15__testmultiplegenomes.RAST.CDS.1544, Photobacterium_phosphoreum_S19_bc15__testmultiplegenomes.RAST.CDS.2514, Photobacterium_phosphoreum_S19_bc15__testmultiplegenomes.RAST.CDS.3531, Photobacterium_phosphoreum_S19_bc15__testmultiplegenomes.RAST.CDS.1411, Photobacterium_phosphoreum_S19_bc15__testmultiplegenomes.RAST.CDS.323, Photobacterium_phosphoreum_S19_bc15__testmultiplegenomes.RAST.CDS.557, Photobacterium_phosphoreum_S19_bc15__testmultiplegenomes.RAST.CDS.556

Subsystem: Alanine, aspartate and glutamate metabolism